Organism: Trifolium pratense
Source: RedcloverCyc enzyme list, placed on PMN pathways by enzyme name (computationally predicted pathway/genome database)

Steps:
1. a (5Z)-alkan-5-enoyl-CoA + dioxygen => a (2E,5Z)-alka-2,5-dienoyl-CoA + hydrogen peroxide (EC 1.3.3.6)
   enzyme: fatty-acyl coenzyme A oxidase, encoded by TP57577_TGAC_V2_GENE11115, TP57577_TGAC_V2_GENE39553, TP57577_TGAC_V2_GENE36072, TP57577_TGAC_V2_GENE37610, TP57577_TGAC_V2_GENE18112, TP57577_TGAC_V2_GENE18124, TP57577_TGAC_V2_GENE11439, TP57577_TGAC_V2_GENE22740, TP57577_TGAC_V2_GENE18139, TP57577_TGAC_V2_GENE20916, TP57577_TGAC_V2_GENE21239
2. a (2E,5Z)-alka-2,5-dienoyl-CoA <=> a (3E,5Z)-alka-3,5-dienoyl-CoA (EC 5.3.3.8)
   no enzyme is linked to this step in the database
3. a (3E,5Z)-alka-3,5-dienoyl-CoA => a (2E,4E)-2,4-dienoyl-CoA (EC 5.3.3.21)
   enzyme: Delta3,5-Delta2,4-dienoyl-CoA isomerase, encoded by TP57577_TGAC_V2_GENE417
4. a (2E,4E)-2,4-dienoyl-CoA + NADPH => a (3E)-3-enoyl-CoA + NADP+ (EC 1.3.1.34)
   no enzyme is linked to this step in the database
5. a (3E)-3-enoyl-CoA <=> a (2E)-2-enoyl-CoA (EC 5.3.3.8)
   enzyme: enoyl-CoA isomerase, encoded by TP57577_TGAC_V2_GENE10042, TP57577_TGAC_V2_GENE15482, TP57577_TGAC_V2_GENE29043, TP57577_TGAC_V2_GENE3181, TP57577_TGAC_V2_GENE8650

Genes (17): TP57577_TGAC_V2_GENE11115, TP57577_TGAC_V2_GENE39553, TP57577_TGAC_V2_GENE36072, TP57577_TGAC_V2_GENE37610, TP57577_TGAC_V2_GENE18112, TP57577_TGAC_V2_GENE18124, TP57577_TGAC_V2_GENE11439, TP57577_TGAC_V2_GENE22740, TP57577_TGAC_V2_GENE18139, TP57577_TGAC_V2_GENE20916, TP57577_TGAC_V2_GENE21239, TP57577_TGAC_V2_GENE417, TP57577_TGAC_V2_GENE10042, TP57577_TGAC_V2_GENE15482, TP57577_TGAC_V2_GENE29043, TP57577_TGAC_V2_GENE3181, TP57577_TGAC_V2_GENE8650

The pathway described above is: fatty acid beta-oxidation V (unsaturated, odd number, di-isomerase-dependent)

Identifier: PWY-6837
Pathway class: Fatty Acid Degradation
Linked pathways: a (2E)-2-enoyl-CoA -> fatty acid β-oxidation (peroxisome); a (5Z)-alkan-5-enoyl-CoA -> fatty acid β-oxidation (peroxisome)
Evidence in the reference record: computational

Summary (from the reference record of this pathway):
This is an alternative degradation route of fatty acids with cis-double bonds on odd-number carbons, for example, oleate, that was proposed after the identification of a delta3,5-delta2,4-dienoyl-CoA isomerase from yeast [PMID 10455114]. The physiological role of the yeast DCI1 however remains unclear since yeast mutants with a deletion in DCI1 showed no deficiency in utilization of oleate [PMID 10455114]. Later, this pathway was thought to be present in Arabidopsis based on the identification of the Arabidopsis DCI1 [PMID 16040662, 17434787]. No genetics data are available for the Arabidopsis DCI1 thus its physiological role in fatty acid degradation is still unclear. In this pathway, unsaturated fatty acids with cis-double bonds on odd-number carbons (i.e. a double bond on the 9th position in the case of oleate) are converted to cis-5-enoyl-CoA after two rounds of core beta oxidation cycle. Instead of continuing for another round of core beta-oxidation cycle which would yield cis-3-enoyl-CoA to enter fatty acid β-oxidation III (unsaturated, odd number), cis-5-enoyl-CoA once being oxidized to trans-2,cis-5-dienoyl-CoA exits the core beta oxidation. It is converted to trans-3,cis-5-dienoyl-CoA by delta3,delta2-enoyl-CoA isomerase. Trans-3,cis-5-dienoyl-CoA is then converted by the di-isomerase delta3,5-delta2,4-dienoyl-CoA isomerase to trans-2,trans-4-dienoyl-CoA. The latter is further converted to trans-3-enoyl-CoA by 2,4-dienoyl-CoA reductase. Finally, trans-3-enoyl-CoA is converted to trans-2-enoyl-CoA to reenter core beta oxidation for complete degradation.
